Organism: Ovis aries

Receptors in cell-cell communication lists:
1. FAT4: listed by ConnectomeDB2025; inferred from the human pair; PMID 28826487

Ligand: DCHS1